L-arginine biosynthesis in Nocardioides zeae

Class: Amino-acid biosynthesis. Proteins placed by automatic annotation (unreviewed entries).

Sub-pathway: N(2)-acetyl-L-ornithine from L-glutamate
Step 1 of 4: amino-acid N-acetyltransferase (EC 2.3.1.1); glutamate N-acetyltransferase (EC 2.3.1.35). Genes: argJ (G3T38_13325, A0A6P0HKQ0)
  L-glutamate + acetyl-CoA = N-acetyl-L-glutamate + CoA + H(+) [RHEA:24292]
  N(2)-acetyl-L-ornithine + L-glutamate = N-acetyl-L-glutamate + L-ornithine [RHEA:15349]
Step 2 of 4: acetylglutamate kinase (EC 2.7.2.8). Genes: argB (G3T38_13320, A0A6P0HM15)
  N-acetyl-L-glutamate + ATP = N-acetyl-L-glutamyl 5-phosphate + ADP [RHEA:14629]
Step 3 of 4: N-acetyl-gamma-glutamyl-phosphate reductase (EC 1.2.1.38). Genes: argC (G3T38_13335, A0A6P0HLT8)
  N-acetyl-L-glutamate 5-semialdehyde + phosphate + NADP(+) = N-acetyl-L-glutamyl 5-phosphate + NADPH + H(+) [RHEA:21588]
Step 4 of 4: acetylornithine transaminase (EC 2.6.1.11). Genes: argD (G3T38_13315, A0A6P0HKZ2)
  N(2)-acetyl-L-ornithine + 2-oxoglutarate = N-acetyl-L-glutamate 5-semialdehyde + L-glutamate [RHEA:18049]

Sub-pathway: carbamoyl phosphate from bicarbonate
Step 1 of 1: carbamoyl-phosphate synthase (glutamine-hydrolyzing) (EC 6.3.5.5). Genes: carA (G3T38_13565, A0A6P0HL42)
  hydrogencarbonate + L-glutamine + 2 ATP + H2O = carbamoyl phosphate + L-glutamate + 2 ADP + phosphate + 2 H(+) [RHEA:18633]
  L-glutamine + H2O = L-glutamate + NH4(+) [RHEA:15889]
Step 1 of 1: carbamoyl-phosphate synthase (glutamine-hydrolyzing) (EC 6.3.5.5); carbamoyl-phosphate synthase (ammonia) (EC 6.3.4.16). Genes: carB (G3T38_13560, A0A6P0HNV9)
  hydrogencarbonate + L-glutamine + 2 ATP + H2O = carbamoyl phosphate + L-glutamate + 2 ADP + phosphate + 2 H(+) [RHEA:18633]
  hydrogencarbonate + NH4(+) + 2 ATP = carbamoyl phosphate + 2 ADP + phosphate + 2 H(+) [RHEA:18029]

Sub-pathway: L-arginine from L-ornithine and carbamoyl phosphate
Step 2 of 3: argininosuccinate synthase (EC 6.3.4.5). Genes: argG (G3T38_13300, A0A6P0HKV5)
  L-citrulline + L-aspartate + ATP = 2-(N(omega)-L-arginino)succinate + AMP + diphosphate + H(+) [RHEA:10932]
Step 3 of 3: argininosuccinate lyase (EC 4.3.2.1). Genes: argH (G3T38_13295, A0A6P0HKP5)
  2-(N(omega)-L-arginino)succinate = fumarate + L-arginine [RHEA:24020]

Not placed at a step:
Other members. Genes: argR (G3T38_13305, A0A6P0HLX8)
